pentose phosphate pathway (oxidative branch) I in Penicillium freii
Subsystem of Pfreii (Penicillium-GEMs), a genome-scale metabolic model of Penicillium freii. It holds 3 reactions and 4 genes.
The model file names no subsystems; reactions are grouped by the subsystem or pathway that their identifiers have in BiGG, VMH, KEGG or MetaCyc, so a group may be only a fragment of its pathway.

1. no name GLU6PDEHYDROG-ENZRXN (GLU6PDEHYDROG-RXN)
   NADP+ + D-glucopyranose 6-phosphate → 6-phospho D-glucono-1,5-lactone + H+ (PROTON_CCO-CYTOSOL) + NADPH
   Genes: KUM61838.1

2. no name 6PGLUCONOLACT-ENZRXN (6PGLUCONOLACT-RXN)
   6-phospho D-glucono-1,5-lactone + H2O → D-gluconate 6-phosphate + H+ (PROTON_CCO-CYTOSOL)
   Genes: KUM64341.1

3. no name 6PGLUCONDEHYDROG-ENZRXN (RXN-9952)
   D-gluconate 6-phosphate + NADP+ → NADPH + D-ribulose 5-phosphate + CO2
   Genes: KUM60397.1 or KUM60968.1